EMBL GEMs Shewanella mangrovi YQH10: Cysteine Metabolism
Organism: Shewanella mangrovi YQH10
13 reactions and 23 genes.
The model file names no subsystems; reactions are grouped by the subsystem or pathway that their identifiers have in BiGG, VMH, KEGG or MetaCyc, so a group may be only a fragment of its pathway.

1. Alanyl aminopeptidase (cys-gly) (AMPTASECG), EC 3.4.13.18
   Cys-Gly + H2O → L-Cysteine + Glycine  (cytosol)
   Genes: WP_037442790.1 or WP_037442798.1 or WP_037443158.1 or WP_037443654.1 or WP_037445080.1 or WP_052074476.1

2. Cysteine Desulfhydrase (CYSDS), EC 4.4.1.8
   L-Cysteine + H2O → Hydrogen sulfide + Ammonium + Pyruvate  (cytosol)
   Genes: WP_037440038.1

3. Cysteine synthase (CYSS), EC 2.5.1.65
   O-Acetyl-L-serine + Hydrogen sulfide → Acetate + L-Cysteine + H+  (cytosol)
   Genes: WP_037442076.1 or WP_037444204.1

4. Cysteine desulfurase (CYSDSF)
   L-Cysteine → L-Alanine + Sulfur  (cytosol)
   Genes: WP_037443158.1

5. Sulfate adenyltransferase (SADT2), EC 2.7.7.4
   ATP + GTP + H2O + Sulfate → Adenosine 5'-phosphosulfate + GDP + Phosphate + Diphosphate  (cytosol)
   Genes: WP_037445926.1 or (WP_037443366.1 and WP_037443367.1)

6. Adenylyl-sulfate kinase (ADSK), EC 2.7.1.25
   Adenosine 5'-phosphosulfate + ATP → ADP + H+ + 3'-Phosphoadenylyl sulfate  (cytosol)
   Genes: WP_037443362.1

7. Phosphoadenylyl-sulfate reductase (thioredoxin) (PAPSR), EC 1.8.4.8
   3'-Phosphoadenylyl sulfate + Reduced thioredoxin → 2 H+ + Adenosine 3',5'-bisphosphate + Sulfite + Oxidized thioredoxin  (cytosol)
   Genes: WP_037444017.1 or WP_081933349.1 or (WP_037444017.1 and WP_081933349.1)

8. 3',5'-bisphosphate nucleotidase (BPNT), EC 3.1.3.7
   H2O + Adenosine 3',5'-bisphosphate → AMP + Phosphate  (cytosol)
   Genes: WP_037443349.1

9. Sulfite reductase  NADPH2 (SULR), EC 1.8.1.2
   5 H+ + 3 NADPH + Sulfite → 3 H2O + Hydrogen sulfide + 3 NADP+  (cytosol)
   Genes: WP_037438955.1 and WP_037438957.1

10. Phosphoadenylyl-sulfate reductase (glutaredoxin) (PAPSR2), EC 1.8.4.8
   Glutaredoxin (reduced) + 3'-Phosphoadenylyl sulfate → Glutaredoxin (oxidized) + 2 H+ + Adenosine 3',5'-bisphosphate + Sulfite  (cytosol)
   Genes: WP_037443047.1 or WP_037444789.1 or WP_081933349.1 or (WP_037443047.1 and WP_081933349.1) or (WP_037444789.1 and WP_081933349.1) or (WP_037444952.1 and WP_081933349.1)

11. Serine O-acetyltransferase (SERAT), EC 2.3.1.30
   Acetyl-CoA + L-Serine ⇌ O-Acetyl-L-serine + CoA  (cytosol)
   Genes: WP_037443162.1

12. O-acetyl-L-serine sulfhydrylase (SLCYSS), EC 2.5.1.47
   O-Acetyl-L-serine + Thiosulfate → Acetate + S-Sulfo-L-cysteine  (cytosol)
   Genes: WP_037442076.1 or WP_037443953.1

13. S-sulfo-L-cysteine sulfite lyase (SCYSSL)
   2 Reduced glutathione + S-Sulfo-L-cysteine → L-Cysteine + Oxidized glutathione + H+ + Sulfite  (cytosol)

Genes: WP_037443362.1, WP_037442790.1, WP_037442798.1, WP_037443158.1, WP_037443654.1, WP_037445080.1, WP_052074476.1, WP_037443349.1, WP_037440038.1, WP_037442076.1, WP_037444204.1, WP_037444017.1, WP_081933349.1, WP_037443047.1, WP_037444789.1, WP_037444952.1, WP_037445926.1, WP_037443366.1, WP_037443367.1, WP_037443162.1, WP_037443953.1, WP_037438955.1, WP_037438957.1